EMBL GEMs Deinococcus marmoris DSM 12784: Exchange and demand reactions
Organism: Deinococcus marmoris DSM 12784
162 reactions.

Boundary reactions, extracellular space, both ways: D-Glucose; H2O; 2',3'-Cyclic AMP; 2',3'-Cyclic CMP; 2',3'-Cyclic GMP; 2',3'-Cyclic UMP; H+; 2 Hydroxymethyl phenol; 2-Phosphoglycolate; L-Leucine; 3'-AMP; 3'-cmp; 3'-GMP; 3-Oxoadipate; L-alanine-D-glutamate-meso-2,6-diaminoheptanedioate; 3'-UMP; L-Alanine; Chloride; Dextrin; L-Arabinose; Alpha-L-Arabinan (3 subunits); Acetoacetate; Acetaldehyde; Phosphate; R Acetoin; Inosine; Ammonium; Adenine; D-Alanyl-D-alanine; L-Asparagine; D-Alanine; L-Glutamine; L-Threonine; AMP; Cys-Gly; Maltose; Maltotriose; N-Acetyl-D-glucosamine(anhydrous)N-Acetylmuramic acid; D Arabinose; Fe3+; Arbutin; Arsenite; Arsenate; Potassium; Beta-Alanine; Cellobiose; Methanol; Butanesulfonate; Benzoate; Calcium; Catechol; Cellulose (n=6 repeating units); Citrate; Magnesium; Mn2+; Co2+; Zinc; Succinate; CMP; CO2; Cu2+; O2; L-Glutamate; Diacetyl; DAMP; Decanoate (n-C10:0); DCMP; 2-Dehydro-3-deoxy-D-gluconate; DGMP; Deoxyguanosine; Deoxyribose; D-Serine; DTMP; Ethanesulfonate; Fe2+; Enterochelin; Fe-enterobactin; D-Fructose; Sn-Glycero-3-phosphocholine; Sn-Glycero-3-phosphoethanolamine; D-Galactose; Reduced glutathione; D-Gluconate; D-Glucuronate; Beta-1,3/1,4-glucan (Barley, n=6, Glc beta1->3,4 Glc); Beta-1,3/1,4-glucan (Barley, n=4, Glc beta1->3,4 Glc); Glycerol 3-phosphate; Glycine betaine; GMP; Guanosine; Guanine; Hydrogen sulfide; 3-hydroxycinnamic acid; Hexanesulfonate; 4-Hydroxyphenylacetate; 3-(3-hydroxy-phenyl)propionate; Hydroquinone; Hypoxanthine; Taurine; Indole 3 acetaldehyde; L-Idonate; L-Isoleucine; IMP; Myo-Inositol; Isethionate; Alpha L Arabinan; Lactose; Laminaribiose; Laminarin (n=30 repeat units, beta -1,3 glc); Maltoheptaose; Maltotetraose; D-Mannose 1-phosphate; Mannotetraose; Two linked disacharide pentapeptide murein units (uncrosslinked, middle of chain); Two disacharide linked murein units, pentapeptide crosslinked tetrapeptide (A2pm->D-ala) (middle of chain); Two disacharide linked murein units, pentapeptide corsslinked tripeptide (A2pm->A2pm) (middle of chain); Three linked disacharide pentapeptide murein units (uncrosslinked, middle of chain); Three disacharide linked murein units (pentapeptide crosslinked tetrapeptide (A2pm->D-ala) tetrapeptide corsslinked tetrapeptide (A2pm->D-ala)) (middle of chain); Melibiose; Molybdate; Undecaprenyl-diphospho-N-acetylmuramoyl-(N-acetylglucosamine)-L-ala-D-glu-meso-2,6-diaminopimeloyl-D-ala-D-ala; Undecaprenyl diphosphate; UMP; N Ribosylnicotinamide C11H15N2O5; Nitrate; Undecaprenyl diphosphate galactose-rhamnose-mannose-abequose-acetyl; Octanoate (n-C8:0); Phenylacetic acid; Phthiocerol dimycocerosate A (Mtb); (R)-Pantothenate; Propionate (n-C3:0); L-Prolinylglycine; Sulfate; L-Valine; Raffinose; Ribitol; Spermidine; D-Ribose; L-Rhamnose; Salmochelin-S4-Fe-III; Salmochelin-S4; Salicin; D-Sorbitol; Sulfur; Sulfoacetate; Thiamin; Trehalose; Undecaprenyl phosphate; Xanthine; Xanthosine 5'-phosphate.

Boundary reactions, extracellular space, both ways: Xanthosine; Xylan (12 backbone units, 3 glcur side chain); Xylan (4 backbone units, 1 glcur side chain); Xylan (8 backbone units, 2 glcur side chain); Xylotriose; D-Xylose; Xylobiose.

Boundary reactions, cytosol, leaves the system: 5'-deoxyribose; Aminoacetaldehyde; Bis-molybdopterin guanine dinucleotide; 4-hydroxy-5-methyl-3(2H)-furanone; Siroheme.